One subsystem of KBase model GCF_001042715.1, a genome-scale metabolic model of Andreesenella acetica: 24 reactions and 32 genes.
The model file names no subsystems; reactions are grouped by the subsystem or pathway that their identifiers have in BiGG, VMH, KEGG or MetaCyc, so a group may be only a fragment of its pathway.

reaction | equation | compartment | EC | gene rule | PMID
ATP:L-aspartate 4-phosphotransferase | ATP + L-Aspartate ⇌ ADP + 4-Phospho-L-aspartate | cytosol | 2.7.2.4 | CACET_RS04455 and CACET_RS01900 and CACET_RS03500 | -
L-Aspartate-4-semialdehyde:NADP+ oxidoreductase (phosphorylating) | NADPH + H+ + 4-Phospho-L-aspartate → NADP + Phosphate + L-Aspartate4-semialdehyde | cytosol | 1.2.1.11 | CACET_RS04435 | -
L-Homoserine:NAD+ oxidoreductase | NAD + L-Homoserine ⇌ NADH + H+ + L-Aspartate4-semialdehyde | cytosol | 1.1.1.3 | CACET_RS18210 | -
L-Homoserine:NADP+ oxidoreductase | NADP + L-Homoserine ⇌ NADPH + H+ + L-Aspartate4-semialdehyde | cytosol | 1.1.1.3 | CACET_RS18210 | -
ATP:(R)-glycerate 3-phosphotransferase | ATP + Glycerate ⇌ ADP + H+ + 3-Phosphoglycerate | cytosol | 2.7.1.31 | CACET_RS14135 and CACET_RS05635 | -
3-Phospho-D-glycerate:NAD+ 2-oxidoreductase | NAD + 3-Phosphoglycerate ⇌ NADH + H+ + 3-Phosphonooxypyruvate | cytosol | 1.1.1.95 | CACET_RS16335 | -
3-Phosphoserine:2-oxoglutarate aminotransferase | 2-Oxoglutarate + phosphoserine ⇌ L-Glutamate + 3-Phosphonooxypyruvate | cytosol | 2.6.1.52 | CACET_RS16910 | -
D-Glycerate:NADP+ 2-oxidoreductase | NADP + Glycerate ⇌ NADPH + H+ + Hydroxypyruvate | cytosol | 1.1.1.79, 1.1.1.81 | CACET_RS14455 | -
L-Serine:pyruvate aminotransferase | Pyruvate + L-Serine ⇌ L-Alanine + Hydroxypyruvate | cytosol | 2.6.1.51 | CACET_RS03535 | -
D-Glycerate:NAD+ 2-oxidoreductase | NAD + Glycerate ⇌ NADH + H+ + Hydroxypyruvate | cytosol | 1.1.1.26, 1.1.1.29, 1.1.1.81 | CACET_RS14455 | -
ATP:L-homoserine O-phosphotransferase | ATP + L-Homoserine ⇌ ADP + H+ + O-Phospho-L-homoserine | cytosol | 2.7.1.39 | CACET_RS18200 | -
O-phospho-L-homoserine phosphate-lyase (adding water;L-threonine-forming) | H2O + O-Phospho-L-homoserine → Phosphate + L-Threonine | cytosol | 4.2.3.1, 4.2.99.2 | CACET_RS18205 | -
L-threonine ammonia-lyase (2-oxobutanoate-forming) | L-Threonine → NH3 + 2-Oxobutyrate | cytosol | 4.3.1.19 | CACET_RS03540 and CACET_RS13940 | -
L-Threonine:NAD+ oxidoreductase | NAD + L-Threonine ⇌ NADH + H+ + L-2-Amino-acetoacetate | cytosol | 1.1.1.103 | CACET_RS18315 | -
Acetyl-CoA:glycine C-acetyltransferase | Acetyl-CoA + Glycine ⇌ CoA + L-2-Amino-acetoacetate | cytosol | 2.3.1.29 | CACET_RS04645 | -
L-threonine acetaldehyde-lyase (glycine-forming) | L-Threonine ⇌ Glycine + Acetaldehyde | cytosol | 4.1.2.5 | CACET_RS03350 | -
5,10-Methylenetetrahydrofolate:glycine hydroxymethyltransferase | H2O + Glycine + 5-10-Methylenetetrahydrofolate ⇌ L-Serine + Tetrahydrofolate | cytosol | 2.1.2.1 | CACET_RS18515 and CACET_RS08520 | -
L-serine ammonia-lyase | L-Serine → NH3 + Pyruvate | cytosol | 4.2.1.13, 4.3.1.17, 4.3.1.19 | CACET_RS08155 and CACET_RS08150 | -
L-serine hydro-lyase [adding 1-C-(indol-3-yl)glycerol 3-phosphate; L-tryptophan and glyceraldehyde-3-phosphate-forming] | L-Serine + Indoleglycerol phosphate → H2O + L-Tryptophan + Glyceraldehyde3-phosphate | cytosol | 4.2.1.20 | CACET_RS03400 and CACET_RS02165 and CACET_RS02170 | -
S-aminomethyldihydrolipoylprotein:(6S)-tetrahydrofolate aminomethyltransferase (ammonia-forming) | Tetrahydrofolate + S-Aminomethyldihydrolipoylprotein → NH3 + 5-10-Methylenetetrahydrofolate + Dihydrolipolprotein | cytosol | 2.1.2.10 | CACET_RS14590 and CACET_RS05080 | -
dihydrolipoylprotein:NAD+ oxidoreductase | NAD + Dihydrolipolprotein ⇌ NADH + H+ + Lipoylprotein | cytosol | 1.8.1.4 | CACET_RS05050 or CACET_RS05080 or (CACET_RS05080 and CACET_RS18475 and CACET_RS18470) | -
glycine:lipoylprotein oxidoreductase (decarboxylating and acceptor-aminomethylating) | Glycine + H+ + Lipoylprotein → CO2 + S-Aminomethyldihydrolipoylprotein | cytosol | 1.4.4.2 | CACET_RS18470 or CACET_RS18475 | -
O-phospho-L-serine phosphohydrolase | H2O + phosphoserine → Phosphate + L-Serine | cytosol | 3.1.3.3 | CACET_RS03090 | -
D-serine ammonia-lyase | D-Serine → NH3 + Pyruvate | cytosol | 4.3.1.18 | CACET_RS05870 | -

Genes: CACET_RS08155, CACET_RS08150, CACET_RS05050, CACET_RS05080, CACET_RS18475, CACET_RS18470, CACET_RS04455, CACET_RS01900, CACET_RS03500, CACET_RS14135, CACET_RS05635, CACET_RS18515, CACET_RS08520, CACET_RS18210, CACET_RS04435, CACET_RS03540, CACET_RS13940, CACET_RS14455, CACET_RS03535, CACET_RS18200, CACET_RS03090, CACET_RS18205, CACET_RS16335, CACET_RS14590, CACET_RS18315, CACET_RS05870, CACET_RS03350, CACET_RS03400, CACET_RS02165, CACET_RS02170, CACET_RS04645, CACET_RS16910

Subsystem: Glycine, serine and threonine metabolism